A KEGG organism pathway
Organism: Rhodococcus coprophilus (Prokaryotes > Bacteria > Actinomycetota > Rhodococcus)
Derived from the reference map by orthology, which does not show that the pathway is active here.

## Reaction sequence 1 (genes listed for only part of it)
1. D-Glucose 1-phosphate => UDP-glucose. UTP + D-Glucose 1-phosphate <=> Diphosphate + UDP-glucose (R00289, EC 2.7.7.9). Catalysed by UTP--glucose-1-phosphate uridylyltransferase: galU (NCTC10994_01675).
2. UDP-glucose => Amylose. UDP-glucose + Amylose <=> UDP + Amylose (R00292, EC 2.4.1.11). Catalysed by glycogen synthase: NCTC10994_04053.
3. From the substrate of step 1: D-Glucose 1-phosphate => ADP-glucose. ATP + D-Glucose 1-phosphate <=> Diphosphate + ADP-glucose (R00948, EC 2.7.7.27). Catalysed by glucose-1-phosphate adenylyltransferase: glgC_1 (NCTC10994_01451).
4. ADP-glucose => Amylose. Reaction R02421. No gene is listed for this step.
5. Amylose <=> Starch (R02110, EC 2.4.1.18). Catalysed by 1,4-alpha-glucan branching enzyme: glgB (NCTC10994_01146); 1,4-alpha-glucan branching enzyme: NCTC10994_04054.

## Reaction sequence 2 (genes listed for only part of it)
1. D-Glucose 1-phosphate => ADP-glucose. Reaction R00948 (glgC_1), as in step 3 of reaction sequence 1.
2. ADP-glucose => Amylose. Reaction R02421. No gene is listed for this step.
3. Amylose => Starch. Reaction R02110 (glgB, NCTC10994_04054), as in step 5 of reaction sequence 1.
4. Starch => Maltodextrin. Starch + n H2O <=> (n+1) Maltodextrin (R11261, EC 3.2.1.68). Catalysed by isoamylase: glgX_1 (NCTC10994_00107), glgX_2 (NCTC10994_04044).
5. Maltodextrin <=> 1-alpha-D-[(1->4)-alpha-D-Glucosyl](n-1)-alpha-D-glucopyranoside (R01824, EC 5.4.99.15). Catalysed by (1->4)-alpha-D-glucan 1-alpha-D-glucosylmutase: treY (NCTC10994_00106).
6. 1-alpha-D-[(1->4)-alpha-D-Glucosyl](n-1)-alpha-D-glucopyranoside => alpha,alpha-Trehalose. 1-alpha-D-[(1->4)-alpha-D-Glucosyl](n-1)-alpha-D-glucopyranoside + H2O <=> alpha,alpha-Trehalose + Maltodextrin (R11256, EC 3.2.1.141). Catalysed by maltooligosyltrehalose trehalohydrolase: treZ (NCTC10994_00095).

## Reaction sequence 3
1. Starch => D-Glucose 1-phosphate. Starch + Orthophosphate <=> Amylose + D-Glucose 1-phosphate (R02111, EC 2.4.1.1). Catalysed by glycogen phosphorylase: NCTC10994_01144; 4-alpha-glucanotransferase: malQ (NCTC10994_01235).
2. D-Glucose 1-phosphate <=> D-Glucose 6-phosphate (R08639, EC 5.4.2.2). Catalysed by phosphoglucomutase: pgm (NCTC10994_04004).

## Further reactions
D-Glucose => D-Glucose 6-phosphate. ATP + D-Glucose <=> ADP + D-Glucose 6-phosphate (R00299, EC 2.7.1.2). Catalysed by glucokinase: glkA (NCTC10994_00024), nanK (NCTC10994_03145).
alpha,alpha-Trehalose => D-Glucose. alpha,alpha-Trehalose + H2O <=> 2 D-Glucose (R00010, EC 3.2.1.28). Catalysed by alpha,alpha-trehalase: NCTC10994_04123.
D-Glucose 6-phosphate <=> D-Fructose 6-phosphate (R00771, EC 5.3.1.9). Catalysed by glucose-6-phosphate isomerase: pgi_1 (NCTC10994_01706), pgi_2 (NCTC10994_02978).
UDP-glucose + D-Glucose 6-phosphate => alpha,alpha'-Trehalose 6-phosphate. UDP-glucose + alpha-D-Glucose 6-phosphate <=> UDP + alpha,alpha'-Trehalose 6-phosphate (R02737, EC 2.4.1.15). Catalysed by trehalose 6-phosphate synthase: otsA_1 (NCTC10994_02027), otsA_2 (NCTC10994_03504).
alpha,alpha'-Trehalose 6-phosphate => alpha,alpha-Trehalose. alpha,alpha'-Trehalose 6-phosphate + H2O <=> alpha,alpha-Trehalose + Orthophosphate (R02778, EC 3.1.3.12). Catalysed by trehalose 6-phosphate phosphatase: otsB (NCTC10994_00461).
D-Glucose 1-phosphate + ADP-glucose => alpha-Maltose 1-phosphate. ADP-glucose + D-Glucose 1-phosphate <=> ADP + alpha-Maltose 1-phosphate (R11530, EC 2.4.1.342). Catalysed by alpha-maltose-1-phosphate synthase: glgA (NCTC10994_01453), mshA_1 (NCTC10994_03198).
alpha-Maltose 1-phosphate => Amylose. alpha-Maltose 1-phosphate + Amylose(n) <=> Orthophosphate + Amylose(n+2) (R09994, EC 2.4.99.16). Catalysed by starch synthase (maltosyl-transferring): glgE (NCTC10994_01145).
Cellobiose => D-Glucose. Cellobiose + H2O <=> 2 D-Glucose (R00306, EC 3.2.1.21). Catalysed by beta-glucosidase: bglA (NCTC10994_00146).
Cellodextrin => Cellobiose + D-Glucose. Cellodextrin + (n-2) H2O <=> (n-2) D-Glucose + Cellobiose (R02887, EC 3.2.1.21). Catalysed by beta-glucosidase: bglA.
Starch <=> Dextrin + Maltose (R02112, EC 3.2.1.1). Catalysed by maltose alpha-D-glucosyltransferase / alpha-amylase: treS (NCTC10994_01842).
Maltose => D-Glucose. Maltose + H2O <=> 2 D-Glucose (R00028, EC 3.2.1.20). Catalysed by alpha-glucosidase: malL (NCTC10994_01089).
Maltose <=> alpha,alpha-Trehalose (R01557, EC 5.4.99.16). Catalysed by maltose alpha-D-glucosyltransferase / alpha-amylase: treS.
Maltose => D-Glucose + Amylose. Amylose + n D-Glucose <=> n Maltose (R05196, EC 2.4.1.25). Catalysed by 4-alpha-glucanotransferase: malQ.
Maltose => alpha-Maltose 1-phosphate. ATP + Maltose <=> ADP + alpha-Maltose 1-phosphate (R09945, EC 2.7.1.175). Catalysed by maltokinase: mak1 (NCTC10994_01843).
Maltodextrin => Maltose. Maltodextrin + H2O <=> Maltose (R11262, EC 3.2.1.1). Catalysed by maltose alpha-D-glucosyltransferase / alpha-amylase: treS.
Sucrose => D-Glucose + D-Fructose. Sucrose + H2O <=> D-Fructose + D-Glucose (R00801, EC 3.2.1.20). Catalysed by alpha-glucosidase: malL.
beta-D-Glucoside => D-Glucose. beta-D-Glucoside + H2O <=> D-Glucose + ROH (R03527, EC 3.2.1.21). Catalysed by beta-glucosidase: bglA.

The pathway described above: Starch and sucrose metabolism - Rhodococcus coprophilus
KEGG pathway rcr00500
Class: Metabolism > Carbohydrate metabolism

## Modules complete in this genome
Glycogen biosynthesis, glucose-1P => glycogen/starch (M00854)
